Phytohormone action > abscisic acid > biosynthesis > abscisic aldehyde oxidase
Erigeron canadensis, MapMan bin assignment (PLAZA 5.0)

Identifier: 11.1.1.7
Parent bin: Phytohormone action > abscisic acid > biosynthesis

Genes assigned to this bin (3):
- ECA233G5782
- ECA233G5652
- ECA232G2326
